Organism: Hyphomicrobium MC1, genome GCF_000253295.1 (Alphaproteobacteria); 5 of 8 orthologous groups of one pathway present.

- PlsC, 1-acyl-sn-glycerol-3-phosphate acyltransferase (COG0204; EC 2.3.1.51): HYPMC_RS03345 (WP_013946374.1, 1147 aa), HYPMC_RS18810 (WP_013949666.1, 266 aa), HYPMC_RS22085 (WP_013950374.1, 293 aa)
  a 1-acyl-sn-glycero-3-phosphate + an acyl-CoA = a 1,2-diacyl-sn-glycero-3-phosphate + CoA
- CdsA, CDP-diglyceride synthetase (COG0575; EC 2.7.7.41): HYPMC_RS13260 (WP_013948483.1, 290 aa)
  a 1,2-diacyl-sn-glycero-3-phosphate + CTP + H(+) = a CDP-1,2-diacyl-sn-glycerol + diphosphate
- Psd, Phosphatidylserine decarboxylase (COG0688; EC 4.1.1.65): HYPMC_RS17955 (WP_013949487.1, 237 aa)
  a 1,2-diacyl-sn-glycero-3-phospho-L-serine + H(+) = a 1,2-diacyl-sn-glycero-3-phosphoethanolamine + CO2
- PgsA, Phosphatidylglycerophosphate synthase (COG0558; EC 2.7.8.5): HYPMC_RS13885 (WP_024276208.1, 195 aa), HYPMC_RS19060 (WP_013949717.1, 184 aa)
  a CDP-1,2-diacyl-sn-glycerol + sn-glycerol 3-phosphate = a 1,2-diacyl-sn-glycero-3-phospho-(1'-sn-glycero-3'-phosphate) + CMP + H(+)
- PgpB, Membrane-associated phospholipid phosphatase (COG0671; EC 3.1.3.27): HYPMC_RS00330 (WP_013945732.1, 255 aa)
  a 1,2-diacyl-sn-glycero-3-phospho-(1'-sn-glycero-3'-phosphate) + H2O = a 1,2-diacyl-sn-glycero-3-phospho-(1'-sn-glycerol) + phosphate
Not found in this genome: PlsB (COG2937), Cls (COG1502), PgpA (COG1267)

Pathway or system: Phospholipid biosynthesis.
